A KEGG organism pathway
Organism: Halomonas campaniensis (Prokaryotes > Bacteria > other Gammaproteobacteria > Halomonas)
Genes are placed on KEGG's reference pathway by orthology. The organism may not use every step.

[Reaction sequence 1]
(1) Nitrate => Nitrite. Nitrite + Acceptor + H2O <=> Nitrate + Reduced acceptor (R00798, EC 1.7.99.-). Catalysed by nitrate reductase / nitrite oxidoreductase, alpha subunit: narZ (FF32_16445); nitrate reductase / nitrite oxidoreductase, beta subunit: narH (FF32_16440); assimilatory nitrate reductase catalytic subunit: FF32_10350; nitrate reductase gamma subunit: FF32_16430. Alternatively: Nitrate + Hydroquinone <=> Nitrite + Quinone + H2O (R09497, EC 1.7.5.1). Catalysed by nitrate reductase / nitrite oxidoreductase, alpha subunit: narZ; nitrate reductase / nitrite oxidoreductase, beta subunit: narH; nitrate reductase gamma subunit: FF32_16430.
(2) Nitrite => Ammonia. Ammonia + 3 NAD+ + 2 H2O <=> Nitrite + 3 NADH + 3 H+ (R00787, EC 1.7.1.15, 1.7.1.4). Catalysed by nitrite reductase (NADH) large subunit: FF32_10340; nitrite reductase (NADH) small subunit: FF32_10335; nitrite reductase [NAD(P)H] large subunit: FF32_10345.

[Further reactions]
* Nitrite => Ammonia. Ammonia + 3 NADP+ + 2 H2O <=> Nitrite + 3 NADPH + 3 H+ (R00789, EC 1.7.1.4). Catalysed by nitrite reductase [NAD(P)H] large subunit: FF32_10345.
* Carbamoyl phosphate => Carbamate. ATP + Carbamate <=> ADP + Carbamoyl phosphate (R01395, EC 2.7.2.2). Catalysed by carbamate kinase: FF32_10690.
* Ammonia => L-Glutamine. ATP + L-Glutamate + Ammonia <=> ADP + Orthophosphate + L-Glutamine (R00253, EC 6.3.1.2). Catalysed by glutamine synthetase: FF32_03775, glnA (FF32_07465).
* L-Glutamate <=> Ammonia. L-Glutamate + NAD+ + H2O <=> 2-Oxoglutarate + Ammonia + NADH + H+ (R00243, EC 1.4.1.2). Catalysed by glutamate dehydrogenase: FF32_11480.
* L-Glutamate <=> Ammonia. L-Glutamate + NADP+ + H2O <=> 2-Oxoglutarate + Ammonia + NADPH + H+ (R00248, EC 1.4.1.13, 1.4.1.4). Catalysed by glutamate dehydrogenase (NADP+): FF32_18280; glutamate synthase (NADPH) large chain: gltB (FF32_09660); glutamate synthase (NADPH) small chain: FF32_09665.
* L-Glutamine => L-Glutamate. 2 L-Glutamate + NADP+ <=> L-Glutamine + 2-Oxoglutarate + NADPH + H+ (R00114, EC 1.4.1.13). Catalysed by glutamate synthase (NADPH) large chain: gltB; glutamate synthase (NADPH) small chain: FF32_09665.
* CO2 => HCO3-. HCO3- + H+ <=> CO2 + H2O (R10092, EC 4.2.1.1). Catalysed by carbonic anhydrase: FF32_15230.
* Formamide => Ammonia + Formate. Formamide + H2O <=> Formate + Ammonia (R00524, EC 3.5.1.49). Catalysed by formamidase: FF32_05270.

[Other genes on the map]
* FF32_10445: MFS transporter [K02575]
* FF32_16500: antiporter [K02575]
* FF32_16510: MFS transporter [K02575]

This pathway is Nitrogen metabolism - Halomonas campaniensis.
KEGG pathway hcs00910
Class: Metabolism > Energy metabolism

[Modules complete in this genome]
* Dissimilatory nitrate reduction, nitrate => ammonia (M00530)
